L-methionine biosynthesis via de novo pathway in Motacilla alba

Class: Amino-acid biosynthesis. Proteins placed by automatic annotation (unreviewed entries).

Sub-pathway: L-methionine from L-homocysteine (MetH route)
Step 1 of 1: methionine synthase (EC 2.1.1.13). Genes: Mtr_1 (MOTALB_R11047, A0A7K5C450)
  (6S)-5-methyl-5,6,7,8-tetrahydrofolate + L-homocysteine = (6S)-5,6,7,8-tetrahydrofolate + L-methionine [RHEA:11172]

Not placed at a step:
Other members. Genes: Bhmt (MOTALB_R02770, A0A7K5CIZ7)
